Malonyl-CoA biosynthesis in Pseudomonas floridensis

Class: Lipid metabolism. Proteins placed by automatic annotation (unreviewed entries).

Sub-pathway: malonyl-CoA from acetyl-CoA
Step 1 of 1: biotin carboxylase (EC 6.3.4.14). Genes: BZK31_16040 (A0A1X0N4B9)
  N(6)-biotinyl-L-lysyl-[protein] + hydrogencarbonate + ATP = N(6)-carboxybiotinyl-L-lysyl-[protein] + ADP + phosphate + H(+) [RHEA:13501]
Step 1 of 1: acetyl-CoA carboxytransferase (EC 2.1.3.15). Genes: accD (BZK31_10985, A0A1X0N6M5), accA (BZK31_13555, A0A1X0N743)
  N(6)-carboxybiotinyl-L-lysyl-[protein] + acetyl-CoA = N(6)-biotinyl-L-lysyl-[protein] + malonyl-CoA [RHEA:54728]
